Purine nucleoside salvage in Leptocoma aspasia

Class: Purine metabolism. Proteins placed by automatic annotation (unreviewed entries).

Member: purine-nucleoside phosphorylase (EC 2.4.2.1). Genes: Pnp_0 (LEPASP_R02804, A0A7L0VI54), Pnp_1 (LEPASP_R12204, A0A7L0VS45)
  guanosine + phosphate = alpha-D-ribose 1-phosphate + guanine [RHEA:13233]
  inosine + phosphate = alpha-D-ribose 1-phosphate + hypoxanthine [RHEA:27646]
  2'-deoxyguanosine + phosphate = 2-deoxy-alpha-D-ribose 1-phosphate + guanine [RHEA:27738]
  2'-deoxyinosine + phosphate = 2-deoxy-alpha-D-ribose 1-phosphate + hypoxanthine [RHEA:27750]
